A KEGG organism pathway
Organism: Vibrio anguillarum NB10 (Prokaryotes > Bacteria > other Gammaproteobacteria > Vibrio)
The steps and any description are KEGG's general ones. This genome's genes are matched to them by orthology.

[Reaction sequence 1]
1) Sulfate <=> Adenylyl sulfate. ATP + Sulfate <=> Diphosphate + Adenylyl sulfate (R00529, EC 2.7.7.4). Catalysed by sulfate adenylyltransferase subunit 1: cysN (VANGNB10_cI2310c); sulfate adenylyltransferase subunit 2: cysD (VANGNB10_cI2311c).
2) Adenylyl sulfate => 3'-Phosphoadenylyl sulfate. ATP + Adenylyl sulfate <=> ADP + 3'-Phosphoadenylyl sulfate (R00509, EC 2.7.1.25). Catalysed by adenylylsulfate kinase: cysC (VANGNB10_cI2309c).
3) 3'-Phosphoadenylyl sulfate => Sulfite. Thioredoxin + 3'-Phosphoadenylyl sulfate <=> Thioredoxin disulfide + Sulfite + Adenosine 3',5'-bisphosphate (R02021, EC 1.8.4.8). Catalysed by phosphoadenosine phosphosulfate reductase: cysH (VANGNB10_cI0264).
4) Sulfite <=> Hydrogen sulfide. Hydrogen sulfide + 3 NADP+ + 3 H2O <=> Sulfite + 3 NADPH + 3 H+ (R00858, EC 1.8.1.2). Catalysed by sulfite reductase (NADPH) flavoprotein alpha-component: cysJ (VANGNB10_cI0262); sulfite reductase (NADPH) hemoprotein beta-component: cysI (VANGNB10_cI0263).

[Reaction sequence 2]
1) L-Serine => O-Acetyl-L-serine. L-Serine + Acetyl-CoA <=> O-Acetyl-L-serine + CoA (R00586, EC 2.3.1.30). Catalysed by serine O-acetyltransferase: cysE (VANGNB10_cI2401c), VANGNB10_cI2492c, sat (VANGNB10_cI0805).
2) O-Acetyl-L-serine + Hydrogen sulfide => L-Cysteine. O-Acetyl-L-serine + Hydrogen sulfide <=> L-Cysteine + Acetate (R00897, EC 2.5.1.47). Catalysed by cysteine synthase: cysK (VANGNB10_cI0842c), VANGNB10_cI1800.

[Further reactions]
* 3'-Phosphoadenylyl sulfate => Adenylyl sulfate. 3'-Phosphoadenylyl sulfate + H2O <=> Adenylyl sulfate + Orthophosphate (R00508, EC 3.1.3.7). Catalysed by 3'(2'), 5'-bisphosphate nucleotidase: cysQ (VANGNB10_cI0166c).
* O-Succinyl-L-homoserine + Hydrogen sulfide => Succinate + L-Homocysteine. O-Succinyl-L-homoserine + Hydrogen sulfide <=> L-Homocysteine + Succinate (R01288, EC 2.5.1.48). Catalysed by cystathionine gamma-synthase: metB (VANGNB10_cI2432).
* Thiosulfate => Sulfite. Thiosulfate + Cyanide ion <=> Sulfite + Thiocyanate (R01931, EC 2.8.1.1). Catalysed by thiosulfate/3-mercaptopyruvate sulfurtransferase: VANGNB10_cII0553; thiosulfate sulfurtransferase: glpE (VANGNB10_cI0105).
* L-Homoserine => O-Succinyl-L-homoserine. Succinyl-CoA + L-Homoserine <=> CoA + O-Succinyl-L-homoserine (R01777, EC 2.3.1.46). Catalysed by homoserine O-succinyltransferase/O-acetyltransferase: metA (VANGNB10_cI1512).

[Other genes on the map]
* cysP (VANGNB10_cI0443): Thiosulfate ABC transporter, periplasmic thiosulfate-binding protein [K02048]
* cysT (VANGNB10_cI0444): Sulfate ABC transporter, permease protein [K02046]
* cysW (VANGNB10_cI0445): Sulfate ABC transporter, permease protein [K02047]
* cysA (VANGNB10_cI0446): Sulfate ABC transporter, ATP-binding protein [K02045; EC 7.3.2.3]

The pathway described above: Sulfur metabolism - Vibrio anguillarum NB10
KEGG pathway vau00920
Class: Metabolism > Energy metabolism

[Modules complete in this genome]
* Cysteine biosynthesis, serine => cysteine (M00021)
* Assimilatory sulfate reduction, sulfate => H2S (M00176)
